One subsystem of EMBL GEMs Prochlorothrix hollandica PCC 9006 CALU 1027, a genome-scale metabolic model of Prochlorothrix hollandica PCC 9006 CALU 1027: 4 reactions and 4 genes.
The model file names no subsystems; reactions are grouped by the subsystem or pathway that their identifiers have in BiGG, VMH, KEGG or MetaCyc, so a group may be only a fragment of its pathway.

1. Malate dehydrogenase, EC 1.1.1.37
   L-Malate + NAD+ <=> H+ + NADH + Oxaloacetate  (cytosol)
   Genes: WP_017713063.1

2. Citrate synthase, EC 2.3.3.3
   Acetyl-CoA + H2O + Oxaloacetate => Citrate + CoA + H+  (cytosol)
   Genes: WP_017713050.1

3. Aconitase, EC 4.2.1.3
   Citrate <=> Isocitrate  (cytosol)
   Genes: WP_017713844.1

4. Isocitrate dehydrogenase (NADP), EC 1.1.1.42
   Isocitrate + NADP+ <=> 2-Oxoglutarate + CO2 + NADPH  (cytosol)
   Genes: WP_017711363.1

Subsystem: Citric Acid Cycle